# One carbon pool by folate - Candidatus Nitrosymbiomonas proteolyticus
KEGG pathway npy00670
Organism: Candidatus Nitrosymbiomonas proteolyticus (Prokaryotes > Bacteria > Armatimonadota > Nitrosymbiomonas)
Projected from a reference pathway through KEGG orthologs, so not all of it need apply to this organism.
Class: Metabolism > Metabolism of cofactors and vitamins

C1-unit interconversion, prokaryotes (module M00140, complete in this genome):
(1) Tetrahydrofolate <=> 5,10-Methylenetetrahydrofolate. 5,10-Methylenetetrahydrofolate + Glycine + H2O <=> Tetrahydrofolate + L-Serine (R00945, EC 2.1.2.1). Catalysed by glycine hydroxymethyltransferase: NPRO_16250.
(2) 5,10-Methylenetetrahydrofolate <=> 5,10-Methenyltetrahydrofolate. 5,10-Methylenetetrahydrofolate + NADP+ <=> 5,10-Methenyltetrahydrofolate + NADPH (R01220, EC 1.5.1.5). Catalysed by methylenetetrahydrofolate dehydrogenase (NADP+) / methenyltetrahydrofolate cyclohydrolase: NPRO_09480.
(3) 5,10-Methenyltetrahydrofolate <=> 10-Formyltetrahydrofolate. 5,10-Methenyltetrahydrofolate + H2O <=> 10-Formyltetrahydrofolate + H+ (R01655, EC 3.5.4.9). Catalysed by methylenetetrahydrofolate dehydrogenase (NADP+) / methenyltetrahydrofolate cyclohydrolase: NPRO_09480.
(4) 10-Formyltetrahydrofolate <=> Tetrahydrofolate. Tetrahydrofolate + Formate + ATP <=> ADP + Orthophosphate + 10-Formyltetrahydrofolate (R00943, EC 6.3.4.3). Catalysed by formate--tetrahydrofolate ligase: NPRO_00700.

Further reactions:
* 5-Methyltetrahydrofolate <=> Tetrahydrofolate. 5-Methyltetrahydrofolate + L-Homocysteine <=> Tetrahydrofolate + L-Methionine (R00946, EC 2.1.1.13). Catalysed by 5-methyltetrahydrofolate--homocysteine methyltransferase: NPRO_23070, NPRO_23170; methionine synthase / methylenetetrahydrofolate reductase (NADH): NPRO_06770.
* Tetrahydrofolate <=> 5,10-Methylenetetrahydrofolate. [Protein]-S8-aminomethyldihydrolipoyllysine + Tetrahydrofolate <=> Dihydrolipoylprotein + 5,10-Methylenetetrahydrofolate + Ammonia (R04125, EC 2.1.2.10). Catalysed by glycine cleavage system T protein (aminomethyltransferase): NPRO_23450.
* 5,10-Methylenetetrahydrofolate <=> Tetrahydrofolate. 5,10-Methylenetetrahydrofolate + dUMP + NADPH + H+ <=> Tetrahydrofolate + dTMP + NADP+ (R06613, EC 2.1.1.148). Catalysed by thymidylate synthase (FAD): NPRO_10220.
* 5,10-Methylenetetrahydrofolate => 5-Methyltetrahydrofolate. 5-Methyltetrahydrofolate + NAD+ <=> 5,10-Methylenetetrahydrofolate + NADH + H+ (R07168, EC 1.5.1.54). Catalysed by methionine synthase / methylenetetrahydrofolate reductase (NADH): NPRO_06770.
* 5,10-Methenyltetrahydrofolate => Folinic acid. Folinic acid <=> 5,10-Methenyltetrahydrofolate + H2O (R02300, EC 2.1.2.10). Catalysed by glycine cleavage system T protein (aminomethyltransferase): NPRO_23450.
* Folinic acid => 5,10-Methenyltetrahydrofolate. ATP + Folinic acid + H+ <=> ADP + Orthophosphate + 5,10-Methenyltetrahydrofolate (R02301, EC 6.3.3.2). Catalysed by glutamate formiminotransferase / 5-formyltetrahydrofolate cyclo-ligase: NPRO_03700; 5-formyltetrahydrofolate cyclo-ligase: NPRO_01740.
* 5,10-Methenyltetrahydrofolate <=> 5-Formiminotetrahydrofolate. 5-Formiminotetrahydrofolate + H+ <=> 5,10-Methenyltetrahydrofolate + Ammonia (R02302, EC 4.3.1.4). Catalysed by glutamate formiminotransferase / formiminotetrahydrofolate cyclodeaminase: NPRO_15510.
* 5-Formiminotetrahydrofolate <=> Tetrahydrofolate. 5-Formiminotetrahydrofolate + L-Glutamate <=> Tetrahydrofolate + N-Formimino-L-glutamate (R02287, EC 2.1.2.5). Catalysed by glutamate formiminotransferase / 5-formyltetrahydrofolate cyclo-ligase: NPRO_03700; glutamate formiminotransferase / formiminotetrahydrofolate cyclodeaminase: NPRO_15510.
* 5,10-Methenyltetrahydrofolate => Tetrahydrofolate. 5'-Phosphoribosylglycinamide + 5,10-Methenyltetrahydrofolate + H2O <=> 5'-Phosphoribosyl-N-formylglycinamide + Tetrahydrofolate (R04326, EC 2.1.2.2). Catalysed by phosphoribosylglycinamide formyltransferase 1: NPRO_08070.
* Folinic acid => Tetrahydrofolate. Folinic acid + L-Glutamate <=> Tetrahydrofolate + N-Formyl-L-glutamate (R03189, EC 2.1.2.5). Catalysed by glutamate formiminotransferase / 5-formyltetrahydrofolate cyclo-ligase: NPRO_03700; glutamate formiminotransferase / formiminotetrahydrofolate cyclodeaminase: NPRO_15510.
* 10-Formyltetrahydrofolate => Tetrahydrofolate. L-Methionyl-tRNA + 10-Formyltetrahydrofolate <=> Tetrahydrofolate + N-Formylmethionyl-tRNA (R03940, EC 2.1.2.9). Catalysed by methionyl-tRNA formyltransferase: NPRO_10580.
* 10-Formyltetrahydrofolate <=> Tetrahydrofolate. 10-Formyltetrahydrofolate + 5'-Phosphoribosylglycinamide <=> Tetrahydrofolate + 5'-Phosphoribosyl-N-formylglycinamide (R04325, EC 2.1.2.2). Catalysed by phosphoribosylglycinamide formyltransferase 1: NPRO_08070.
* 10-Formyltetrahydrofolate <=> Tetrahydrofolate. 10-Formyltetrahydrofolate + 1-(5'-Phosphoribosyl)-5-amino-4-imidazolecarboxamide <=> Tetrahydrofolate + 1-(5'-Phosphoribosyl)-5-formamido-4-imidazolecarboxamide (R04560, EC 2.1.2.3). Catalysed by phosphoribosylaminoimidazolecarboxamide formyltransferase / IMP cyclohydrolase: NPRO_12240.

Modules complete in this genome:
* C1-unit interconversion, prokaryotes (M00140)
* Glycine cleavage system (M00621)
